EMBL GEMs Bacillus okuhidensis DSM 13666: 4 hydroxyphenylacetate catabolism
Organism: Bacillus okuhidensis DSM 13666
8 reactions and 3 genes.
The model file names no subsystems; reactions are grouped by the subsystem or pathway that their identifiers have in BiGG, VMH, KEGG or MetaCyc, so a group may be only a fragment of its pathway.

reaction | equation | compartment | EC | gene rule | PMID
4HOXPACMOF: 4 hydroxyphenylacetate 3 monooxygenase FADH2 | Flavin adenine dinucleotide reduced + O2 + 4-Hydroxyphenylacetate → Flavin adenine dinucleotide oxidized + H2O + 3-4-Dihydroxyphenylacetate | cytosol | 1.14.14.9 | hpaB | -
DHPDO: 3 4 dihydroxyphenylacetate 2 3 dioxygenase | O2 + 3-4-Dihydroxyphenylacetate → H+ + 2-Hydroxy-5-carboxymethylmuconate-Semialdehyde | cytosol | 1.13.11.15 | - | -
CMCMSAD: 4 carboxy 2 hydroxymuconate 6 semialdehyde dehydrogenase | H2O + Nicotinamide adenine dinucleotide + 2-Hydroxy-5-carboxymethylmuconate-Semialdehyde → 2 H+ + Nicotinamide adenine dinucleotide - reduced + 5-Carboxymethyl-2-hydroxymuconate | cytosol | 1.2.1.60 | FED51_RS01195 | -
CMHMI: 5 carboxymethyl 2 hydroxymuconate delta isomerase | 5-Carboxymethyl-2-hydroxymuconate → 5-Carboxy-2-oxohept-3-enedioate | cytosol | 5.3.3.10 | - | -
OPTCCL: 5 carboxy 2 oxohept 3 enedioate decarboxylation | H+ + 5-Carboxy-2-oxohept-3-enedioate → CO2 + 2-Hydroxyhepta-2-4-dienedioate | cytosol | - | FED51_RS06035 | -
2HH24DDH: 2hh24dd hydratase | H2O + 2-Hydroxyhepta-2-4-dienedioate → 4-Hydroxy-2-ketopimelate | cytosol | - | - | -
4H2KPILY: 4h2kpi Lyase | 4-Hydroxy-2-ketopimelate → Pyruvate + Succinic semialdehyde | cytosol | 4.1.2.52 | - | -
HPA3MO: 4 hydroxyphenylacetate 3 monooxygenase nadh | H+ + Nicotinamide adenine dinucleotide - reduced + O2 + 4-Hydroxyphenylacetate → H2O + Nicotinamide adenine dinucleotide + 3-4-Dihydroxyphenylacetate | cytosol | 1.14.14.9 | hpaB | -